KDO(2)-lipid A biosynthesis in Afipia massiliensis

Class: Glycolipid biosynthesis. Proteins placed by automatic annotation (unreviewed entries).

Other members. Genes: acpP (YH63_017290, A0A4U6BR78)
